A KEGG organism pathway
Organism: Garra rufa (doctor fish) (Eukaryotes > Animals > Fishes > Cypriniformes)
The steps and any description are KEGG's general ones. This genome's genes are matched to them by orthology.

## Reaction sequence 1
1. Acetyl-CoA + Oxaloacetate <=> Citrate. Citrate + CoA <=> Acetyl-CoA + H2O + Oxaloacetate (R00351, EC 2.3.3.1). Catalysed by citrate synthase: cs (141291084).
2. Citrate <=> Isocitrate. Citrate <=> cis-Aconitate + H2O (R01325, EC 4.2.1.3). Catalysed by aconitate hydratase: aco2 (141297663), aco1 (141330832). Then: Isocitrate <=> cis-Aconitate + H2O (R01900, EC 4.2.1.3). Catalysed by aconitate hydratase: aco2, aco1. Alternatively: Citrate <=> Isocitrate (R01324, EC 4.2.1.3). Catalysed by aconitate hydratase: aco2, aco1.
3. Isocitrate => 2-Oxoglutarate. Isocitrate + NADP+ <=> Oxalosuccinate + NADPH + H+ (R01899, EC 1.1.1.42). Catalysed by isocitrate dehydrogenase: idh1 (141340601), idh2 (141345186). Then: Oxalosuccinate <=> 2-Oxoglutarate + CO2 (R00268, EC 1.1.1.42). Catalysed by isocitrate dehydrogenase: idh1, idh2. Alternatively: Isocitrate + NADP+ <=> 2-Oxoglutarate + CO2 + NADPH + H+ (R00267, EC 1.1.1.42). Catalysed by isocitrate dehydrogenase: idh1, idh2. Alternatively: Isocitrate + NAD+ <=> 2-Oxoglutarate + CO2 + NADH + H+ (R00709, EC 1.1.1.41). Catalysed by isocitrate dehydrogenase (NAD+): 141290540, idh3b (141291926), idh3a (141301636).
4. 2-Oxoglutarate + Enzyme N6-(lipoyl)lysine => [Dihydrolipoyllysine-residue succinyltransferase] S-succinyldihydrolipoyllysine. 2-Oxoglutarate + Thiamin diphosphate <=> 3-Carboxy-1-hydroxypropyl-ThPP + CO2 (R00621, EC 1.2.4.2). Catalysed by 2-oxoglutarate dehydrogenase E1 component: ogdha (141287471), ogdhb (141298832), ogdhl (141326274). Then: 3-Carboxy-1-hydroxypropyl-ThPP + Enzyme N6-(lipoyl)lysine <=> [Dihydrolipoyllysine-residue succinyltransferase] S-succinyldihydrolipoyllysine + Thiamin diphosphate (R03316, EC 1.2.4.2). Catalysed by 2-oxoglutarate dehydrogenase E1 component: ogdha, ogdhb, ogdhl. Alternatively: 2-Oxoglutarate + Enzyme N6-(lipoyl)lysine <=> [Dihydrolipoyllysine-residue succinyltransferase] S-succinyldihydrolipoyllysine + CO2 (R01700, EC 1.2.4.2). Catalysed by 2-oxoglutarate dehydrogenase E1 component: ogdha, ogdhb, ogdhl.
5. [Dihydrolipoyllysine-residue succinyltransferase] S-succinyldihydrolipoyllysine <=> Succinyl-CoA + Enzyme N6-(dihydrolipoyl)lysine. Succinyl-CoA + Enzyme N6-(dihydrolipoyl)lysine <=> CoA + [Dihydrolipoyllysine-residue succinyltransferase] S-succinyldihydrolipoyllysine (R02570, EC 2.3.1.61). Catalysed by 2-oxoglutarate dehydrogenase E2 component (dihydrolipoamide succinyltransferase): dlst (141295534).
6. Enzyme N6-(dihydrolipoyl)lysine <=> Enzyme N6-(lipoyl)lysine. Enzyme N6-(dihydrolipoyl)lysine + NAD+ <=> Enzyme N6-(lipoyl)lysine + NADH + H+ (R07618, EC 1.8.1.4). Catalysed by dihydrolipoyl dehydrogenase: dld (141301513).
7. Succinyl-CoA <=> Succinate. GTP + Succinate + CoA <=> GDP + Orthophosphate + Succinyl-CoA (R00432, EC 6.2.1.4). Catalysed by succinyl-CoA synthetase alpha subunit: suclg1 (141337273); succinyl-CoA synthetase beta subunit: sucla2 (141346645). Alternatively: ITP + Succinate + CoA <=> IDP + Orthophosphate + Succinyl-CoA (R00727, EC 6.2.1.4). Catalysed by succinyl-CoA synthetase alpha subunit: suclg1; succinyl-CoA synthetase beta subunit: sucla2.
8. Succinate <=> Fumarate. Quinone + Succinate <=> Hydroquinone + Fumarate (R02164, EC 1.3.5.1). Catalysed by succinate dehydrogenase (ubiquinone) flavoprotein subunit: sdha (141290134); succinate dehydrogenase (ubiquinone) iron-sulfur subunit: 141290952, sdhb (141339151); succinate dehydrogenase (ubiquinone) cytochrome b560 subunit: sdhc (141343638); succinate dehydrogenase (ubiquinone) membrane anchor subunit: sdhdb (141284987), sdhda (141335740).
9. Fumarate <=> (S)-Malate. (S)-Malate <=> Fumarate + H2O (R01082, EC 4.2.1.2). Catalysed by fumarate hydratase, class II: fh (141297761).
10. (S)-Malate <=> Oxaloacetate. (S)-Malate + NAD+ <=> Oxaloacetate + NADH + H+ (R00342, EC 1.1.1.37). Catalysed by malate dehydrogenase: 141295465, mdh1ab (141295496), mdh1aa (141337302); malate dehydrogenase: mdh2 (141299123).

## Reaction sequence 2
1. Pyruvate + Thiamin diphosphate => 2-(alpha-Hydroxyethyl)thiamine diphosphate. Pyruvate + Thiamin diphosphate <=> 2-(alpha-Hydroxyethyl)thiamine diphosphate + CO2 (R00014, EC 1.2.4.1). Catalysed by pyruvate dehydrogenase E1 component subunit alpha: pdha1b (141300471), pdha1a (141335056); pyruvate dehydrogenase E1 component subunit beta: pdhb (141338501).
2. 2-(alpha-Hydroxyethyl)thiamine diphosphate + Enzyme N6-(lipoyl)lysine <=> [Dihydrolipoyllysine-residue acetyltransferase] S-acetyldihydrolipoyllysine + Thiamin diphosphate (R03270, EC 1.2.4.1). Catalysed by pyruvate dehydrogenase E1 component subunit alpha: pdha1b, pdha1a; pyruvate dehydrogenase E1 component subunit beta: pdhb.
3. [Dihydrolipoyllysine-residue acetyltransferase] S-acetyldihydrolipoyllysine <=> Acetyl-CoA + Enzyme N6-(dihydrolipoyl)lysine. Acetyl-CoA + Enzyme N6-(dihydrolipoyl)lysine <=> CoA + [Dihydrolipoyllysine-residue acetyltransferase] S-acetyldihydrolipoyllysine (R02569, EC 2.3.1.12). Catalysed by pyruvate dehydrogenase E2 component (dihydrolipoyllysine-residue acetyltransferase): dlat (141292376).
Alternative to steps 1-3: Pyruvate => Acetyl-CoA. Pyruvate + CoA + NAD+ <=> Acetyl-CoA + CO2 + NADH + H+ (R00209, EC 1.2.1.104). Catalysed by pyruvate dehydrogenase E1 component subunit alpha: pdha1b, pdha1a; pyruvate dehydrogenase E1 component subunit beta: pdhb; dihydrolipoyl dehydrogenase: dld; pyruvate dehydrogenase E2 component (dihydrolipoyllysine-residue acetyltransferase): dlat.
4. Enzyme N6-(dihydrolipoyl)lysine <=> Enzyme N6-(lipoyl)lysine. Reaction R07618 (dld), as in step 6 of reaction sequence 1.

## Further reactions
Acetyl-CoA + Oxaloacetate <=> Citrate. ATP + Citrate + CoA <=> ADP + Orthophosphate + Acetyl-CoA + Oxaloacetate (R00352, EC 2.3.3.8). Catalysed by ATP citrate (pro-S)-lyase: aclyb (141297693), aclya (141335893).
Oxaloacetate => Phosphoenolpyruvate. GTP + Oxaloacetate <=> GDP + Phosphoenolpyruvate + CO2 (R00431, EC 4.1.1.32). Catalysed by phosphoenolpyruvate carboxykinase (GTP): pck2 (141300436), pck1 (141346432).
Oxaloacetate => Phosphoenolpyruvate. ITP + Oxaloacetate <=> IDP + Phosphoenolpyruvate + CO2 (R00726, EC 4.1.1.32). Catalysed by phosphoenolpyruvate carboxykinase (GTP): pck2, pck1.
Pyruvate => Oxaloacetate. ATP + Pyruvate + HCO3- <=> ADP + Orthophosphate + Oxaloacetate (R00344, EC 6.4.1.1). Catalysed by pyruvate carboxylase: pcxb (141330981).

Name of this pathway: Citrate cycle (TCA cycle) - Garra rufa (doctor fish)
KEGG pathway grf00020
Class: Metabolism > Carbohydrate metabolism

The citrate cycle (TCA cycle, Krebs cycle) is an important aerobic pathway for the final steps of the oxidation of carbohydrates and fatty acids. The cycle starts with acetyl-CoA, the activated form of acetate, derived from glycolysis and pyruvate oxidation for carbohydrates and from beta oxidation of fatty acids. The two-carbon acetyl group in acetyl-CoA is transferred to the four-carbon compound of oxaloacetate to form the six-carbon compound of citrate. In a series of reactions two carbons in citrate are oxidized to CO2 and the reaction pathway supplies NADH for use in the oxidative phosphorylation and other metabolic processes. The pathway also supplies important precursor metabolites including 2-oxoglutarate. At the end of the cycle the remaining four-carbon part is transformed back to oxaloacetate. According to the genome sequence data, many organisms seem to lack genes for the full cycle, but contain genes for specific segments.

## Modules complete in this genome
Citrate cycle, first carbon oxidation, oxaloacetate => 2-oxoglutarate (M00010)
Citrate cycle, second carbon oxidation, 2-oxoglutarate => oxaloacetate (M00011)
Gluconeogenesis, oxaloacetate => fructose-6P (M00003)
Citrate cycle (TCA cycle, Krebs cycle) (M00009)
Pyruvate oxidation, pyruvate => acetyl-CoA (M00307)
